One subsystem of EMBL GEMs Mycobacterium kubicae CIP 106428, a genome-scale metabolic model of Mycobacterium kubicae CIP 106428: 3 reactions and 8 genes.
The model file names no subsystems; reactions are grouped by the subsystem or pathway that their identifiers have in BiGG, VMH, KEGG or MetaCyc, so a group may be only a fragment of its pathway.

1. Acyl-CoA dehydrogenase (butanoyl-CoA), EC 1.3.99.2
   Crotonoyl-CoA + H+ + NADH => Butanoyl-CoA + NAD+  (cytosol)
   Genes: WP_068028982.1 or WP_085074092.1 or WP_085074753.1

2. Acyl-CoA dehydrogenase (hexanoyl-CoA), EC 1.3.1.44
   H+ + Trans-Hex-2-enoyl-CoA + NADH => Hexanoyl-CoA (n-C6:0CoA) + NAD+  (cytosol)
   Genes: WP_068028982.1

3. Fatty acid  CoA ligase  tetradecanoate
   ATP + CoA + Tetradecanoate (n-C14:0) => AMP + Diphosphate + Tetradecanoyl-CoA (n-C14:0CoA)  (cytosol)
   Genes: WP_007172220.1 or WP_085073357.1 or WP_085074225.1 or WP_085074231.1 or WP_085075725.1

Genes: WP_068028982.1, WP_085074092.1, WP_085074753.1, WP_007172220.1, WP_085073357.1, WP_085074225.1, WP_085074231.1, WP_085075725.1

Subsystem: Fatty Acid Degradation